A KEGG organism pathway
Organism: Leptospira kobayashii (Prokaryotes > Bacteria > Spirochaetota > Leptospira)
Derived from the reference map by orthology, which does not show that the pathway is active here.

## Reactions
3-Oxo-OPC8-CoA => OPC6-CoA. OPC6-CoA + Acetyl-CoA <=> CoA + 3-Oxo-OPC8-CoA (R07891, EC 2.3.1.16). Catalysed by acetyl-CoA acyltransferase: LPTSP3_g17230, LPTSP3_g30500.
3-Oxo-OPC6-CoA => OPC4-CoA. OPC4-CoA + Acetyl-CoA <=> CoA + 3-Oxo-OPC6-CoA (R07895, EC 2.3.1.16). Catalysed by acetyl-CoA acyltransferase: LPTSP3_g17230, LPTSP3_g30500.
3-Oxo-OPC4-CoA => (+)-7-Isojasmonic acid CoA. (+)-7-Isojasmonic acid CoA + Acetyl-CoA <=> CoA + 3-Oxo-OPC4-CoA (R07899, EC 2.3.1.16). Catalysed by acetyl-CoA acyltransferase: LPTSP3_g17230, LPTSP3_g30500.

The pathway described above: alpha-Linolenic acid metabolism - Leptospira kobayashii
KEGG pathway lkb00592
Class: Metabolism > Lipid metabolism
